Porphyrin metabolism - Chryseobacterium carnipullorum
KEGG pathway ccau00860
Organism: Chryseobacterium carnipullorum (Prokaryotes > Bacteria > Bacteroidota > Chryseobacterium)
Derived from the reference map by orthology, which does not show that the pathway is active here.
Class: Metabolism > Metabolism of cofactors and vitamins

[Siroheme biosynthesis, glutamyl-tRNA => siroheme (module M00846, complete in this genome)]
1. L-Glutamyl-tRNA(Glu) => (S)-4-Amino-5-oxopentanoate. L-Glutamyl-tRNA(Glu) + NADPH + H+ <=> (S)-4-Amino-5-oxopentanoate + tRNA(Glu) + NADP+ (R04109, EC 1.2.1.70). Catalysed by glutamyl-tRNA reductase: hemA (EG346_05355).
2. (S)-4-Amino-5-oxopentanoate => 5-Aminolevulinate. 5-Aminolevulinate <=> (S)-4-Amino-5-oxopentanoate (R02272, EC 5.4.3.8). Catalysed by glutamate-1-semialdehyde 2,1-aminomutase: hemL (EG346_12750).
3. 5-Aminolevulinate => Porphobilinogen. 2 5-Aminolevulinate <=> Porphobilinogen + 2 H2O (R00036, EC 4.2.1.24). Catalysed by porphobilinogen synthase: hemB (EG346_12030).
4. Porphobilinogen => Hydroxymethylbilane. 4 Porphobilinogen + H2O <=> Hydroxymethylbilane + 4 Ammonia (R00084, EC 2.5.1.61). Catalysed by hydroxymethylbilane synthase: EG346_05360.
5. Hydroxymethylbilane => Uroporphyrinogen III. Hydroxymethylbilane <=> Uroporphyrinogen III + H2O (R03165, EC 4.2.1.75). Catalysed by uroporphyrinogen-III synthase: EG346_04955, EG346_05375.
6. Uroporphyrinogen III => Precorrin 2. 2 S-Adenosyl-L-methionine + Uroporphyrinogen III <=> 2 S-Adenosyl-L-homocysteine + Precorrin 2 (R03194, EC 2.1.1.107). Catalysed by uroporphyrin-III C-methyltransferase / precorrin-2 dehydrogenase / sirohydrochlorin ferrochelatase: cobA (EG346_05980).
7. Precorrin 2 => Sirohydrochlorin. Precorrin 2 + NAD+ <=> Sirohydrochlorin + NADH + H+ (R03947, EC 1.3.1.76). Catalysed by uroporphyrin-III C-methyltransferase / precorrin-2 dehydrogenase / sirohydrochlorin ferrochelatase: cobA.
8. Sirohydrochlorin => Siroheme. Siroheme + 2 H+ <=> Fe2+ + Sirohydrochlorin (R02864, EC 4.99.1.4). Catalysed by uroporphyrin-III C-methyltransferase / precorrin-2 dehydrogenase / sirohydrochlorin ferrochelatase: cobA.

[Heme biosynthesis, plants and bacteria, glutamate => heme (module M00121, partly present)]
1. L-Glutamate => L-Glutamyl-tRNA(Glu). Reaction R05578. No gene is listed for this step.
2. L-Glutamyl-tRNA(Glu) => (S)-4-Amino-5-oxopentanoate. Reaction R04109 (hemA), as in step 1 of module M00846.
3. (S)-4-Amino-5-oxopentanoate => 5-Aminolevulinate. Reaction R02272 (hemL), as in step 2 of module M00846.
4. 5-Aminolevulinate => Porphobilinogen. Reaction R00036 (hemB), as in step 3 of module M00846.
5. Porphobilinogen => Hydroxymethylbilane. Reaction R00084 (EG346_05360), as in step 4 of module M00846.
6. Hydroxymethylbilane => Uroporphyrinogen III. Reaction R03165 (EG346_04955, EG346_05375), as in step 5 of module M00846.
7. Uroporphyrinogen III => Coproporphyrinogen III. Uroporphyrinogen III <=> Coproporphyrinogen III + 4 CO2 (R03197, EC 4.1.1.37). Catalysed by uroporphyrinogen decarboxylase: hemE (EG346_05380).
8. Coproporphyrinogen III => Protoporphyrinogen IX. Coproporphyrinogen III + 2 S-Adenosyl-L-methionine <=> Protoporphyrinogen IX + 2 CO2 + 2 L-Methionine + 2 5'-Deoxyadenosine (R06895, EC 1.3.98.3). Catalysed by oxygen-independent coproporphyrinogen III oxidase: hemN (EG346_22320).
9. Protoporphyrinogen IX => Protoporphyrin. Reaction R03222 or R09489 or R12605. No gene is listed for this step.
10. Protoporphyrin => Heme. Protoporphyrin + Fe2+ <=> Heme + 2 H+ (R00310, EC 4.98.1.1). Catalysed by protoporphyrin/coproporphyrin ferrochelatase: EG346_10785, EG346_17390.

[Further reactions]
* Cob(II)yrinate a,c diamide => Adenosyl cobyrinate a,c diamide. 2 ATP + 2 Cob(II)yrinate a,c diamide + [Reduced NADPH---hemoprotein reductase] <=> 2 Triphosphate + 2 Adenosyl cobyrinate a,c diamide + [Oxidized NADPH---hemoprotein reductase] (R12184, EC 2.5.1.17). Catalysed by cob(I)alamin adenosyltransferase: EG346_12070.
* Dimethylbenzimidazole => N1-(5-Phospho-alpha-D-ribosyl)-5,6-dimethylbenzimidazole. Nicotinate D-ribonucleotide + Dimethylbenzimidazole <=> Nicotinate + N1-(5-Phospho-alpha-D-ribosyl)-5,6-dimethylbenzimidazole + H+ (R04148, EC 2.4.2.21). Catalysed by nicotinate-nucleotide--dimethylbenzimidazole phosphoribosyltransferase: cobT (EG346_24005).
* N1-(5-Phospho-alpha-D-ribosyl)-5,6-dimethylbenzimidazole => alpha-Ribazole. N1-(5-Phospho-alpha-D-ribosyl)-5,6-dimethylbenzimidazole + H2O <=> alpha-Ribazole + Orthophosphate (R04594, EC 3.1.3.73). Catalysed by alpha-ribazole phosphatase: cobC (EG346_23990).
* Adenosine-GDP-cobinamide + alpha-Ribazole => Cobamide coenzyme. Cobamide coenzyme + GMP <=> Adenosine-GDP-cobinamide + alpha-Ribazole (R05223, EC 2.7.8.26). Catalysed by adenosylcobinamide-GDP ribazoletransferase: EG346_23995.
* Coproporphyrin III => Fe-coproporphyrin III. Fe-coproporphyrin III + 2 H+ <=> Coproporphyrin III + Fe2+ (R11329, EC 4.99.1.9). Catalysed by protoporphyrin/coproporphyrin ferrochelatase: EG346_10785, EG346_17390.
* Cob(I)yrinate a,c diamide => Adenosyl cobyrinate a,c diamide. Cob(I)yrinate a,c diamide + ATP <=> Adenosyl cobyrinate a,c diamide + Triphosphate (R05220, EC 2.5.1.17). Catalysed by cob(I)alamin adenosyltransferase: EG346_12070.
* Uroporphyrinogen I => Coproporphyrinogen I. Uroporphyrinogen I <=> Coproporphyrinogen I + 4 CO2 (R04972, EC 4.1.1.37). Catalysed by uroporphyrinogen decarboxylase: hemE.
* Protoporphyrin => Magnesium protoporphyrin. ATP + Protoporphyrin + Magnesium cation + H2O <=> ADP + Orthophosphate + Magnesium protoporphyrin + 2 H+ (R03877, EC 6.6.1.1). Catalysed by magnesium chelatase subunit I: EG346_21180.
* Heme => Biliverdin-IX-delta + Fe2+. Heme + 3 Reduced acceptor + 3 Oxygen <=> Biliverdin-IX-delta + CO + Fe2+ + 3 Acceptor + 3 H2O (R11816, EC 1.14.99.58). Catalysed by heme oxygenase (biliverdin-IX-beta and delta-forming): EG346_13750.
* Heme => Biliverdin-IX-beta + Fe2+. Heme + 3 Reduced acceptor + 3 Oxygen <=> Biliverdin-IX-beta + CO + Fe2+ + 3 Acceptor + 3 H2O (R11817, EC 1.14.99.58). Catalysed by heme oxygenase (biliverdin-IX-beta and delta-forming): EG346_13750.
* Cob(I)alamin => Cobamide coenzyme. ATP + Cob(I)alamin <=> Triphosphate + Cobamide coenzyme (R01492, EC 2.5.1.17). Catalysed by cob(I)alamin adenosyltransferase: EG346_12070.
* Cobinamide => Adenosyl cobinamide. ATP + Cobinamide <=> Triphosphate + Adenosyl cobinamide (R07268, EC 2.5.1.17). Catalysed by cob(I)alamin adenosyltransferase: EG346_12070.

[Modules complete in this genome]
* Siroheme biosynthesis, glutamyl-tRNA => siroheme (M00846)
